Organism: Leersia perrieri
Source: PlantRegMap (part 2 of 4)
Method: promoter scan with the factor's binding motif, no further support

Genes with the motif in their promoter, continued:
LPERR11G18030, LPERR01G33330, LPERR11G17490, LPERR02G15460, LPERR07G09940, LPERR04G16920, LPERR10G14280, LPERR05G15790, LPERR05G00740, LPERR03G18480, LPERR06G15080, LPERR12G07570, EPlLPEG00000000669, EPlLPEG00000001810, LPERR01G33060, LPERR03G23830, LPERR12G04240, LPERR03G19430, LPERR02G21800, LPERR05G10660, LPERR11G01030, LPERR06G09780, LPERR04G13290, LPERR09G14770, LPERR12G03640,
LPERR11G16530, LPERR11G00080, LPERR05G11140, LPERR05G11730, LPERR09G07390, LPERR02G14520, LPERR07G20230, LPERR09G12470, LPERR10G08500, LPERR01G00170, LPERR09G01220, LPERR05G05540, LPERR09G06750, LPERR11G16380, LPERR02G00350, LPERR09G07100, LPERR07G09150, LPERR02G13300, LPERR06G19540, LPERR03G00910, LPERR02G12560, LPERR12G10340, LPERR10G01810, LPERR01G12690, LPERR05G18080,
LPERR03G05500, LPERR01G09120, LPERR08G18040, LPERR01G24870, LPERR08G17960, LPERR10G13930, LPERR09G02890, LPERR11G02510, LPERR11G18340, LPERR05G16570, LPERR06G19640, LPERR03G17350, EPlLPEG00000001309, LPERR07G22390, LPERR10G11110, LPERR08G12970, LPERR08G13290, LPERR10G13870, LPERR03G04020, LPERR03G23770, LPERR03G12050, LPERR09G10030, LPERR02G05130, LPERR07G03510, LPERR05G15880,
LPERR09G08120, LPERR12G01660, LPERR02G10500, LPERR01G31650, LPERR10G11090, LPERR01G12590, LPERR06G03230, LPERR03G11230, LPERR11G00250, LPERR05G16380, LPERR06G18060, LPERR06G01060, LPERR01G35850, LPERR08G12570, LPERR03G21510, LPERR02G16080, LPERR10G04550, LPERR07G16960, LPERR09G05860, LPERR02G13830, LPERR01G36620, EPlLPEG00000000617, LPERR05G23830, LPERR01G40260, LPERR12G10170,
LPERR07G09450, LPERR01G19090, LPERR01G01730, LPERR12G01830, LPERR06G06070, LPERR12G00160, LPERR01G06560, LPERR07G08120, LPERR06G23240, LPERR01G33590, LPERR03G15120, LPERR06G15970, LPERR11G02400, LPERR10G05310, LPERR03G20180, LPERR03G03470, LPERR01G22940, LPERR03G11650, LPERR01G10960, LPERR08G02960, LPERR02G25030, LPERR02G08230, LPERR03G15000, LPERR08G16080, LPERR07G19660,
LPERR05G17430, LPERR05G00070, LPERR06G08960, LPERR06G01310, LPERR07G04760, LPERR06G23830, LPERR04G13890, LPERR06G06100, LPERR01G00210, LPERR01G36250, LPERR03G28300, LPERR02G28050, LPERR08G04760, LPERR07G11270, LPERR04G10240, LPERR06G00590, LPERR03G32140, LPERR07G08710, LPERR03G17590, LPERR01G28220, LPERR03G11150, LPERR06G21090, LPERR02G21720, LPERR06G04650, LPERR04G02350,
LPERR01G22240, LPERR01G19690, LPERR03G13200, LPERR07G09680, LPERR10G15620, LPERR06G12170, LPERR06G19800, LPERR01G02890, LPERR02G27630, LPERR11G12130, LPERR03G09020, EPlLPEG00000001973, LPERR11G15910, LPERR11G11810, LPERR05G01100, LPERR08G11870, LPERR01G01500, LPERR03G15540, LPERR02G17110, LPERR10G02460, LPERR01G10560, LPERR01G07580, LPERR01G34400, LPERR01G37650, LPERR03G11140,
LPERR06G02500, LPERR09G05050, LPERR11G14960, LPERR03G03890, LPERR07G00980, EPlLPEG00000001474, LPERR08G01670, LPERR03G14810, LPERR07G13200, LPERR01G23210, LPERR09G06280, LPERR06G21930, LPERR02G19960, LPERR03G10190, LPERR04G05680, LPERR08G20350, LPERR01G07420, LPERR06G23570, LPERR10G04380, LPERR04G08360, LPERR10G05780, LPERR02G14000, LPERR12G09030, LPERR01G08440, LPERR09G13790,
LPERR01G13260, LPERR12G10210, LPERR07G17190, LPERR03G00150, LPERR05G22930, LPERR03G03790, LPERR05G13320, LPERR01G16320, LPERR02G15930, EPlLPEG00000001588, LPERR02G28800, LPERR09G14540, LPERR01G35030, LPERR05G02960, LPERR06G11860, LPERR05G04640, LPERR10G14590, LPERR08G17670, LPERR01G25180, LPERR11G13090, LPERR10G12500, LPERR03G22020, LPERR04G08860, LPERR04G26380, LPERR02G05310,
LPERR03G34620, LPERR01G03690, LPERR12G05140, LPERR10G06180, LPERR01G36530, LPERR07G08580, EPlLPEG00000000254, LPERR07G05980, LPERR01G07900, LPERR07G20250, LPERR09G11440, LPERR08G06040, LPERR06G23790, LPERR07G12380, LPERR05G23620, LPERR07G14640, LPERR08G00400, LPERR05G10170, LPERR05G20710, LPERR01G05710, LPERR08G11150, LPERR01G10630, LPERR01G36840, LPERR02G12410, LPERR11G12370,
LPERR09G03480, LPERR06G22620, LPERR01G05210, LPERR03G16580, LPERR12G11480, LPERR01G19050, LPERR05G00610, LPERR09G01480, LPERR10G04530, LPERR09G02590, LPERR01G13540, LPERR04G19680, EPlLPEG00000001977, LPERR12G12190, LPERR08G17390, LPERR02G26120, LPERR09G09250, LPERR12G12480, LPERR05G00900, LPERR09G09330, LPERR02G11950, LPERR06G12020, LPERR12G12010, LPERR02G15960, LPERR08G19900,
LPERR07G03470, LPERR07G08470, LPERR02G14140, LPERR06G19980, LPERR01G25150, LPERR12G10140, LPERR02G17870, LPERR04G02980, LPERR01G19260, LPERR04G12770, LPERR11G02680, LPERR03G35760, LPERR03G20900, LPERR03G08930, LPERR11G00740, LPERR01G39420, LPERR11G19760, LPERR10G09560, LPERR01G14190, LPERR04G14780, LPERR09G13630, LPERR08G20200, LPERR04G24310, LPERR10G14460, LPERR05G09360,
LPERR02G20640, LPERR05G10120, LPERR03G16660, LPERR01G04090, LPERR01G13400, LPERR11G15490, LPERR01G24410, LPERR12G16800, LPERR09G11680, LPERR08G09270, LPERR07G18500, LPERR03G07880, EPlLPEG00000000113, LPERR11G13250, LPERR04G14020, LPERR08G20340, LPERR10G02080, LPERR11G06860, LPERR03G24800, LPERR02G04240, LPERR06G01470, LPERR07G01200, LPERR11G15730, LPERR03G26190, LPERR10G02160,
LPERR10G05060, LPERR06G22020, LPERR05G14560, LPERR06G19600, LPERR02G29430, LPERR04G20480, LPERR01G06090, LPERR12G05970, LPERR01G09020, LPERR11G06080, LPERR07G03700, LPERR07G15800, LPERR08G12180, LPERR03G08320, LPERR02G16550, LPERR10G00980, LPERR10G05970, LPERR10G15320, LPERR04G21220, LPERR01G06680, LPERR01G09430, LPERR03G16360, LPERR08G05160, LPERR06G17010, LPERR06G07330,
LPERR07G12980, LPERR10G11760, LPERR02G00920, LPERR03G01280, LPERR03G12230, LPERR06G19930, LPERR05G17280, LPERR11G11410, LPERR05G20560, LPERR08G10910, LPERR06G04000, LPERR02G24040, LPERR02G25150, LPERR11G01620, LPERR03G04930, LPERR05G00500, LPERR03G21930, LPERR02G22210, LPERR04G01290, LPERR11G14370, LPERR01G36510, LPERR05G20700, LPERR03G17260, LPERR07G23390, LPERR04G16740,
LPERR01G07980, LPERR04G21290, LPERR01G04510, LPERR07G09370, LPERR06G22130, LPERR08G13520, LPERR02G23530, LPERR03G17610, LPERR04G25590, EPlLPEG00000001334, LPERR04G03930, LPERR08G19480, EPlLPEG00000001733, LPERR04G08040, LPERR03G07570, LPERR01G39830, LPERR06G07490, LPERR03G06960, LPERR01G11730, LPERR07G19750, LPERR06G14060, LPERR03G33300, LPERR01G36130, LPERR11G08490, LPERR02G30800,
LPERR01G13810, LPERR06G20630, LPERR03G23910, LPERR04G26310, LPERR12G14590, LPERR01G29890, LPERR05G10460, LPERR02G06680, LPERR12G13880, LPERR01G25690, LPERR03G25880, LPERR05G11250, LPERR08G06800, LPERR07G18460, LPERR10G01360, LPERR01G38610, LPERR06G07350, LPERR06G08020, LPERR02G09500, LPERR09G08060, LPERR06G18220, LPERR07G20600, LPERR10G00210, LPERR04G24980, LPERR11G12700,
LPERR01G33960, LPERR04G18640, LPERR11G03290, LPERR12G12920, LPERR06G18960, LPERR04G25070, LPERR10G14680, LPERR07G09640, LPERR06G22900, LPERR04G14770, LPERR08G18350, LPERR07G12790, LPERR01G24300, LPERR07G02890, LPERR05G11410, LPERR01G12640, LPERR12G09460, LPERR05G20360, LPERR02G13500, LPERR02G31020, LPERR07G19530, LPERR12G10190, LPERR06G12890, LPERR08G12750, LPERR05G19030,
LPERR06G21360, LPERR01G06460, LPERR09G08790, LPERR01G36610, LPERR01G14850, LPERR10G01910, LPERR03G00400, LPERR03G13370, LPERR05G16840, LPERR11G19850, LPERR05G21220, LPERR05G06880, LPERR01G19200, LPERR08G14840, LPERR02G24460, LPERR09G16210, LPERR12G08190, LPERR07G21570, LPERR01G19390, LPERR01G03610, LPERR12G07790, LPERR09G04230, LPERR04G25180, LPERR07G04930, LPERR03G13620,
LPERR02G29420, LPERR08G11060, LPERR12G05740, LPERR02G31090, LPERR06G17210, LPERR05G02330, LPERR11G15360, LPERR12G16070, LPERR03G19300, LPERR03G00860, LPERR01G01310, LPERR02G04290, LPERR10G00560, LPERR07G15570, LPERR09G02100, LPERR12G06620, LPERR05G21880, LPERR06G18660, LPERR04G06800, LPERR03G30580, LPERR08G02060, LPERR06G20870, LPERR05G17040, LPERR02G09410, LPERR01G28350,
LPERR08G20170, LPERR12G15980, LPERR08G18840, LPERR02G11320, LPERR05G00920, LPERR10G14240, LPERR12G08440, LPERR01G28230, LPERR11G00430, EPlLPEG00000001321, LPERR02G00250, LPERR03G31910, LPERR10G15190, LPERR12G13640, LPERR07G04820, LPERR08G07550, LPERR01G38340, LPERR09G01300, LPERR01G34300, LPERR04G03380, LPERR08G17570, LPERR09G11490, LPERR09G06920, LPERR05G03260, LPERR12G04950,
LPERR01G06920, LPERR06G22000, LPERR10G04960, LPERR01G07170, LPERR04G21000, LPERR03G05190, LPERR12G03490, LPERR02G06180, LPERR03G03920, LPERR09G12570, LPERR03G34480, LPERR03G09720, LPERR12G10490, LPERR05G12130, LPERR04G12520, LPERR01G19600, LPERR06G08540, LPERR07G10300, LPERR07G06570, LPERR01G15160, LPERR07G01220, LPERR12G11270, LPERR01G34590, LPERR03G18180, LPERR02G13220,
LPERR03G19800, LPERR01G06650, LPERR06G12620, LPERR03G17340, LPERR11G17310, LPERR03G05630, LPERR12G15510, LPERR03G05650, LPERR05G01430, LPERR03G24520, LPERR12G11870, LPERR05G10220, LPERR02G18160, LPERR06G04090, LPERR07G15300, LPERR04G00190, LPERR10G13390, LPERR01G09480, LPERR02G08620, LPERR04G02760, LPERR05G04710, LPERR07G13380, LPERR09G11520, LPERR11G14880, LPERR02G31490,
LPERR02G03150, LPERR05G12680, LPERR07G01580, LPERR03G08470, LPERR07G16590, LPERR07G02170, LPERR09G08770, LPERR06G20850, LPERR12G09940, LPERR10G09240, LPERR03G33060, EPlLPEG00000000115, LPERR01G10750, LPERR09G03470, LPERR10G05620, LPERR11G20480, LPERR01G37610, LPERR10G14170, LPERR12G00360, LPERR07G05130, LPERR09G07140, LPERR03G15570, LPERR02G21250, LPERR03G21130, LPERR05G08240,
LPERR01G22400, LPERR02G18890, LPERR03G29440, LPERR03G35250, LPERR05G00640, LPERR09G08230, LPERR10G08020, LPERR04G10200, LPERR11G06730, LPERR08G17010, LPERR06G07400, LPERR08G08930, LPERR02G01600, LPERR09G13870, LPERR03G23900, LPERR02G02830, LPERR06G03640, LPERR01G13940, LPERR01G28240, LPERR12G14310, LPERR08G02830, LPERR03G19710, LPERR05G10450, LPERR08G01450, LPERR03G28330,
LPERR02G31530, LPERR07G14780, LPERR01G14580, LPERR01G35340, LPERR02G25010, LPERR03G35350, LPERR03G07860, LPERR10G11190, LPERR07G07050, LPERR05G12300, LPERR08G15870, LPERR07G02230, LPERR08G06720, LPERR01G15290, LPERR06G21840, LPERR05G15270, LPERR02G13290, LPERR08G06680, LPERR02G25050, LPERR09G10600, LPERR05G11230, LPERR04G04180, LPERR04G04510, LPERR01G26430, LPERR01G08580,
LPERR04G20430, LPERR06G22180, LPERR09G01360, LPERR10G05190, LPERR04G02810, LPERR05G05450, LPERR08G11890, LPERR03G32700, LPERR07G14590, LPERR05G07900, LPERR05G03690, LPERR02G00550, LPERR07G14460, LPERR03G28270, LPERR11G02380, LPERR07G22760, LPERR04G07340, LPERR01G39850, LPERR08G01990, LPERR01G08140, LPERR01G35750, LPERR04G26090, LPERR03G35660, LPERR03G27800, LPERR11G12970,
LPERR08G06060, LPERR03G35320, LPERR04G12830, LPERR02G27980, LPERR02G03310, LPERR08G12220, LPERR07G02640, LPERR05G22910, LPERR06G12130, LPERR03G22100, LPERR02G24730, LPERR04G08160, LPERR09G02320, LPERR07G04690, LPERR03G25570, LPERR12G04250, EPlLPEG00000001237, LPERR11G03070, LPERR01G18600, LPERR12G08040, EPlLPEG00000001355, LPERR01G29940, LPERR01G19020, LPERR01G06120, LPERR04G26360,
LPERR06G00930, LPERR11G12020, LPERR06G01930, LPERR12G06660, LPERR07G19800, LPERR05G21540, LPERR04G18400, LPERR11G07570, LPERR04G10810, LPERR04G20270, LPERR10G13740, LPERR09G02950, LPERR07G24040, LPERR07G05050, LPERR04G21720, LPERR06G20310, LPERR02G00820, LPERR02G15380, LPERR05G20290, LPERR01G04400, LPERR10G05880, LPERR10G12060, LPERR11G20500, LPERR10G00880, LPERR06G09360,
LPERR03G08200, LPERR09G14690, LPERR01G39740, LPERR12G16540, EPlLPEG00000001908, LPERR07G10700, LPERR07G20120, LPERR01G15200, LPERR02G01630, LPERR01G27160, LPERR02G03410, LPERR02G08640, LPERR03G06060, LPERR01G11870, LPERR06G14430, LPERR10G08310, LPERR01G24400, LPERR01G10160, LPERR03G19130, LPERR08G09030, LPERR09G04140, LPERR04G11220, LPERR02G12750, LPERR09G08690, LPERR11G09930,
LPERR02G27440, LPERR01G11360, LPERR04G25690, LPERR06G19010, LPERR10G01770, LPERR08G07230, LPERR03G02450, LPERR12G14470, LPERR02G08000, LPERR02G21940, LPERR01G32550, LPERR10G11710, LPERR01G03120, LPERR08G11020, LPERR12G16170, LPERR06G16600, EPlLPEG00000001834, LPERR04G10860, LPERR07G22620, LPERR04G20470, LPERR12G04340, LPERR09G00110, LPERR11G10530, LPERR08G17290, LPERR08G14010,
LPERR06G04600, LPERR02G09870, LPERR11G06510, LPERR08G18960, LPERR08G05990, LPERR03G33530, LPERR09G09590, LPERR08G02600, LPERR11G17880, LPERR04G08010, LPERR12G06700, LPERR11G17530, LPERR03G22300, LPERR10G03520, LPERR09G04390, LPERR02G29390, LPERR07G19570, LPERR12G02470, LPERR08G04660, LPERR03G21570, LPERR06G09560, LPERR03G18150, LPERR11G15820, LPERR07G13370, LPERR02G22460,
LPERR05G15620, LPERR12G10860, LPERR01G09730, LPERR12G03950, LPERR12G10580, LPERR06G12760, LPERR06G15930, LPERR11G12460, LPERR08G19360, LPERR02G08720, LPERR10G00170, LPERR06G09120, LPERR08G08600, LPERR01G08780, LPERR02G24440, LPERR12G03620, LPERR02G03370, LPERR07G21750, LPERR06G11660, LPERR01G18840, LPERR01G15910, LPERR05G12330, LPERR01G28920, LPERR05G10890, LPERR07G08980,
LPERR12G01750, LPERR07G20990, LPERR02G06360, LPERR06G00040, LPERR02G09020, LPERR03G34290, LPERR06G23280, LPERR03G03450, LPERR10G13950, LPERR04G12580, LPERR03G24840, LPERR11G00330, LPERR11G08240, LPERR02G03520, LPERR09G11350, LPERR05G00590, LPERR06G09310, LPERR06G13170, LPERR10G00470, LPERR08G20110, LPERR11G00410, LPERR08G02250, LPERR09G05570, LPERR01G06300, LPERR08G17810,
LPERR05G00670, LPERR08G20650, LPERR05G08500, LPERR12G02980, LPERR07G18260, LPERR05G22190, LPERR01G16500, LPERR01G24990, LPERR08G20400, LPERR07G15540, LPERR12G00650, LPERR01G39090, LPERR01G36210, LPERR06G00790, LPERR04G07470, LPERR06G08150, LPERR07G02770, LPERR06G08480, LPERR01G19970, LPERR09G12270, LPERR01G06260, LPERR03G03080, LPERR01G31260, LPERR01G01800, LPERR05G01460,
LPERR06G07190, LPERR11G08630, LPERR12G02320, LPERR04G25280, LPERR04G10480, LPERR01G17290, LPERR03G30940, LPERR04G13430, LPERR03G21380, LPERR09G07820, LPERR11G04300, LPERR07G20950, LPERR04G09250, LPERR05G12100, LPERR11G01920, LPERR10G05010, LPERR07G15980, LPERR05G11790, LPERR06G07060, LPERR09G14910, LPERR08G01440, LPERR03G11340, LPERR03G21180, LPERR02G16230, LPERR04G21760,
LPERR06G03370, LPERR03G10120, LPERR03G01240, LPERR06G01190, LPERR03G34400, LPERR04G23600, LPERR01G35150, LPERR10G02780, LPERR03G05930, LPERR03G16210, LPERR01G28440, LPERR06G15370, LPERR01G39380, LPERR03G29940, LPERR11G01840, LPERR10G09940, EPlLPEG00000001803, LPERR12G10730, LPERR12G13350, LPERR09G13240, LPERR11G16670, LPERR03G08110, LPERR10G01420, EPlLPEG00000001643, LPERR04G25830,
LPERR02G23540, LPERR01G01460, LPERR01G01250, LPERR09G13710, LPERR05G10380, LPERR06G12570, LPERR11G11940, LPERR11G16480, LPERR03G22620, LPERR01G36330, LPERR04G06360, LPERR04G22570, LPERR11G06980, LPERR01G22350, LPERR03G12890, LPERR04G11250, LPERR12G02050, LPERR08G08150, LPERR02G25540, LPERR03G21470, LPERR05G18470, LPERR03G23610, LPERR11G05570, LPERR04G11800, LPERR07G01900,
LPERR12G05300, LPERR03G34300, LPERR06G18490, LPERR11G10990, LPERR11G01510, LPERR01G11830, LPERR08G03360, LPERR11G11630, LPERR08G00530, LPERR08G05360, LPERR04G12810, LPERR04G24230, LPERR07G02990, LPERR09G10800, LPERR05G07850, LPERR06G01210, LPERR02G11960, LPERR11G17340, LPERR07G06060, LPERR08G16050, LPERR03G31810, LPERR01G09420, LPERR12G10650, LPERR08G17980, LPERR04G15330,
LPERR12G16650, LPERR09G13500, LPERR06G20830, LPERR10G00120, LPERR06G01670, LPERR01G34940, LPERR07G04600, LPERR12G06250, LPERR12G14240, LPERR08G13910, LPERR10G09790, LPERR03G15380, LPERR03G13680, LPERR03G14880, LPERR12G11010, LPERR08G12310, LPERR11G04730, LPERR11G09780, LPERR06G19770, LPERR08G11220, LPERR05G01280, LPERR01G00320, LPERR05G03210, LPERR09G03150, LPERR02G05680,
LPERR04G00780, LPERR05G07240, LPERR09G04380, LPERR11G00290, EPlLPEG00000000063, LPERR03G35730, LPERR05G18260, LPERR02G01280, LPERR01G15450, LPERR06G06370, LPERR12G17040, LPERR09G07870, LPERR10G02900, LPERR07G16710, LPERR10G01500, LPERR07G24260, LPERR05G22490, LPERR10G00760, LPERR05G03040, LPERR11G12990, LPERR08G07430, LPERR07G13680, LPERR03G30660, LPERR05G15520, LPERR05G00370,
LPERR11G09700, LPERR03G30760, LPERR03G29200, LPERR03G20000, LPERR08G02680, LPERR02G29740, LPERR10G03930, LPERR11G11500, LPERR05G08660, LPERR05G07220, LPERR04G04840, LPERR01G38210, LPERR07G14990, LPERR04G23310, LPERR11G04620, LPERR12G10510, LPERR08G20700, LPERR11G14140, LPERR06G03330, LPERR01G21510, LPERR07G23400, LPERR02G10830, LPERR01G18960, LPERR07G06170, LPERR06G13490,
LPERR07G13450, LPERR03G29770, LPERR01G10620, LPERR05G06080, LPERR11G04110, LPERR11G17680, LPERR01G18230, LPERR04G18860, LPERR02G08590, LPERR11G01180, LPERR01G10520, LPERR10G14890, LPERR04G04800, LPERR12G15970, LPERR03G06780, LPERR12G16720, LPERR10G10800, LPERR08G03190, LPERR01G26300, LPERR02G00870, LPERR06G08240, LPERR07G18740, LPERR05G01880, LPERR09G12580, LPERR03G07400,
LPERR06G04280, LPERR07G19930, LPERR02G30580, LPERR09G03000, EPlLPEG00000000207, LPERR12G14290, LPERR01G25830, LPERR05G23700, LPERR06G20550, LPERR02G19920, LPERR03G14650, LPERR12G14010, LPERR04G19240, LPERR07G11950, LPERR06G08900, LPERR07G13930, LPERR09G03780, LPERR10G12350, LPERR05G15970, LPERR07G01540, LPERR01G09260, LPERR06G13990, LPERR03G35090, LPERR06G07850, LPERR11G10540,
LPERR06G02620, LPERR03G33330, LPERR02G23180, LPERR02G12170, LPERR01G07390, LPERR03G28460, LPERR03G27880, LPERR11G02790, LPERR12G15910, LPERR02G24170, LPERR05G18170, LPERR05G03470, LPERR07G23260, LPERR09G10500, LPERR06G00890, LPERR05G01370, LPERR04G13340, LPERR03G11620, LPERR05G11420, LPERR06G07760, LPERR03G28340, LPERR03G11330, LPERR03G13140, LPERR07G06670, LPERR11G06360,
LPERR01G35870, LPERR02G20910, LPERR01G12330, LPERR03G14950, LPERR06G04690, LPERR08G04130, LPERR04G06930, LPERR11G09180, LPERR09G12820, LPERR02G31990, LPERR11G00060, LPERR03G05870, LPERR02G28910, LPERR05G20190, LPERR12G00440, LPERR01G22870, LPERR01G16770, LPERR07G01890, LPERR03G22820, LPERR01G20420, LPERR12G16150, LPERR06G16300, LPERR07G13190, LPERR06G09140, LPERR04G25240,
LPERR04G18290, EPlLPEG00000001510, LPERR12G04020, LPERR10G10400, LPERR05G01110, LPERR03G18080, LPERR08G13220, LPERR04G08370, LPERR06G13960, LPERR05G23760, LPERR01G22850, LPERR04G02630, LPERR07G13460, LPERR11G14990, LPERR01G38430, LPERR08G11560, LPERR02G17760, LPERR12G00250, LPERR07G07930, LPERR07G01140, LPERR05G21410, LPERR01G07060, LPERR06G21610, LPERR10G00840, LPERR07G22130,
LPERR07G04780, LPERR02G27840, LPERR03G25320, LPERR03G15620, LPERR03G07780, LPERR03G34500, LPERR12G03330, LPERR11G04890, LPERR03G04560, LPERR06G20790, LPERR02G26400, LPERR06G13840, LPERR02G04560, LPERR01G04930, LPERR06G01630, LPERR01G12480, LPERR09G14830, LPERR06G19280, LPERR06G19890, LPERR12G13750, LPERR08G20560, LPERR06G21440, LPERR05G10750, LPERR01G29580, LPERR04G25520,
LPERR10G09780, EPlLPEG00000001072, EPlLPEG00000001809, LPERR12G04130, LPERR03G06910, LPERR09G02220, LPERR12G06440, LPERR07G02440, LPERR03G25440, LPERR12G12880, LPERR11G04450, LPERR10G13040, LPERR01G12500, LPERR01G26650, LPERR02G07820, LPERR02G04790, LPERR03G23560, LPERR02G26810, LPERR11G12450, LPERR05G04900, EPlLPEG00000001299, LPERR01G09920, LPERR03G05970, LPERR08G14750, LPERR06G17250,
LPERR09G12250, LPERR01G34220, LPERR05G11010, LPERR07G15430, LPERR07G00100, LPERR08G19240, LPERR12G14690, LPERR07G14490, LPERR01G21380, LPERR02G05950, LPERR03G17410, LPERR07G13900, LPERR12G09920, LPERR02G12510, LPERR11G05370, LPERR11G05700, LPERR06G22780, LPERR03G35430, LPERR12G10830, LPERR08G01710, LPERR07G05920, LPERR11G00770, LPERR05G21790, LPERR03G15580, LPERR08G04920,
LPERR10G10790, LPERR05G03430, LPERR01G03060, LPERR06G06320, LPERR05G14860, LPERR12G12830, LPERR01G34860, LPERR02G22990, LPERR08G15270, LPERR08G13280, LPERR06G11600, LPERR01G33750, LPERR08G10720, LPERR03G22700, LPERR11G19090, LPERR06G10800, LPERR04G14920, LPERR09G15280, LPERR09G04760, LPERR11G06110, LPERR01G07880, LPERR02G31380, LPERR01G16810, LPERR03G30640, LPERR03G19230,
LPERR01G08350, LPERR02G31330, LPERR03G13230, EPlLPEG00000001858, LPERR08G07650, LPERR02G30400, LPERR06G10500, LPERR02G04030, LPERR08G17400, LPERR10G14120, LPERR11G01490, EPlLPEG00000000219, LPERR03G16950, LPERR01G33120, LPERR01G16040, LPERR09G06910, LPERR01G29030, LPERR05G08360, LPERR01G39330, LPERR10G04320, LPERR03G26690, LPERR01G08290, LPERR06G03080, LPERR09G06880, LPERR01G06740,
LPERR05G03680, LPERR04G19820, LPERR08G11720, LPERR07G12130, LPERR06G02180, LPERR06G02410, LPERR09G11540, LPERR05G04440, LPERR02G29070, LPERR04G16790, LPERR12G15150, LPERR03G08240, LPERR09G00730, LPERR12G08080, LPERR03G21350, LPERR07G11560, LPERR02G28000, LPERR01G16000, LPERR04G16990, LPERR10G10260, LPERR05G15440, LPERR07G16620, LPERR09G12500, LPERR07G16010, LPERR02G22850,
LPERR04G24400, LPERR03G21660, LPERR02G26280, LPERR07G11900, LPERR12G04460, LPERR06G23620, LPERR06G08160, LPERR01G26920, LPERR04G13520, LPERR07G11570, LPERR12G15870, LPERR06G18720, LPERR02G29870, EPlLPEG00000000291, LPERR10G14750, LPERR06G03290, LPERR03G26790, LPERR01G35900, LPERR05G08460, LPERR01G34660, LPERR05G10510, LPERR02G13790, LPERR01G20230, LPERR04G02340, LPERR01G34720,
LPERR01G30770, LPERR02G21850, LPERR12G09700, LPERR12G07480, LPERR05G10240, LPERR03G29000, LPERR12G13170, LPERR03G31550, LPERR02G09940, LPERR07G03940, LPERR03G02370, LPERR10G10470, LPERR10G10610, LPERR08G03580, LPERR05G00050, LPERR04G08470, LPERR02G08710, LPERR11G07880, LPERR12G16240, LPERR07G12000, LPERR09G12220, LPERR12G12270, EPlLPEG00000001583, LPERR01G39950, LPERR01G19640,
LPERR07G23520, LPERR07G04720, LPERR10G14530, LPERR06G14720, LPERR01G01200, LPERR01G20730, LPERR07G08370, LPERR02G25820, LPERR06G19810, LPERR04G23880, LPERR01G06440, LPERR01G16090, LPERR01G09830, LPERR06G10390, LPERR05G21120, LPERR01G11220, LPERR03G23980, LPERR01G35280, LPERR01G24830, LPERR08G13510, LPERR10G08010, LPERR07G19380, LPERR04G22260, LPERR03G07270, LPERR05G06790,
LPERR09G11880, LPERR03G04170, LPERR08G15070, LPERR09G05130, LPERR10G07010, LPERR06G17480, LPERR04G09980, LPERR07G23460, LPERR03G22990, LPERR02G29020, LPERR08G19330, LPERR06G09970, LPERR05G16480, LPERR03G22720, LPERR05G20980, LPERR12G07020, LPERR06G02160, LPERR08G07800, LPERR04G07760, LPERR03G05020, LPERR03G12400, LPERR09G00180, LPERR03G34280, LPERR12G06410, LPERR01G04880,
LPERR08G16670, LPERR07G01030, LPERR01G34960, LPERR04G04330, LPERR03G35720, LPERR03G32060, LPERR12G14840, LPERR11G03900, LPERR02G18670, LPERR02G29030, LPERR04G23000, LPERR05G21840, LPERR03G28810, LPERR03G26520, EPlLPEG00000001916, LPERR04G23750, LPERR03G32850, LPERR04G23040, LPERR02G07910, LPERR11G13000, LPERR05G11880, LPERR04G00660, LPERR03G14560, LPERR03G31730, LPERR05G17640,
LPERR10G10760, LPERR09G06970, LPERR04G06620, LPERR07G06150, LPERR07G12350, LPERR02G00720, LPERR05G23120, LPERR12G05940, LPERR04G13220, LPERR06G04130, LPERR06G11390, LPERR02G03980, LPERR12G11520, EPlLPEG00000001689, LPERR07G20060, LPERR07G15520, LPERR01G13770, LPERR01G10290, LPERR08G20750, LPERR05G08960, LPERR01G37400, LPERR11G17770, LPERR03G21820, LPERR06G11050, LPERR05G13110,
LPERR05G08410, LPERR09G09710, LPERR07G12990, LPERR03G17930, LPERR04G13180, LPERR07G11840, LPERR08G05970, LPERR07G03820, LPERR11G13140, EPlLPEG00000000618, LPERR10G01650, LPERR05G06700, LPERR04G04780, LPERR10G09640, LPERR12G15210, LPERR01G33730, LPERR02G12760, LPERR12G16940, LPERR05G10100, LPERR01G16460, LPERR01G32460, LPERR06G22700, LPERR09G12590, LPERR01G26690, LPERR03G29890,
LPERR02G02640, LPERR01G14710, LPERR01G30290, LPERR01G17810, LPERR03G28760, LPERR08G08340, LPERR04G08560, EPlLPEG00000001077, LPERR02G05460, LPERR03G04050, LPERR03G17250, LPERR05G12620, LPERR07G19120, LPERR06G01410, LPERR11G15810, LPERR01G25730, LPERR07G19850, LPERR11G05270, LPERR03G11970, LPERR12G03370, LPERR04G03720, LPERR03G32870, LPERR11G12690, EPlLPEG00000001615, LPERR02G17790,
LPERR12G16340, LPERR11G01230, LPERR08G08250, LPERR05G05580, LPERR03G29760, LPERR10G06980, LPERR03G22920, LPERR09G08930, LPERR08G15940, LPERR09G15650, LPERR07G00680, LPERR09G05480, LPERR08G03740, LPERR09G10740, LPERR08G10920, LPERR08G00290, LPERR05G04990, LPERR06G06060, LPERR01G22820, LPERR01G01340, LPERR12G10250, LPERR12G14190, LPERR02G01100, LPERR04G00390, LPERR09G07290,
LPERR11G18510, LPERR03G33130, LPERR10G00350, LPERR03G11440, LPERR02G14970, LPERR10G08510, LPERR02G18250, LPERR03G28280, LPERR05G04600, LPERR08G10830, LPERR08G12620, LPERR02G18760, LPERR11G08930, LPERR03G02840, LPERR01G05620, LPERR06G23640, LPERR12G03590, LPERR02G27570, LPERR08G01000, LPERR01G11300, LPERR07G19740, LPERR01G03460, LPERR06G01440, EPlLPEG00000001264, LPERR08G00500,
LPERR03G03760, LPERR03G27430, EPlLPEG00000000256, LPERR04G15750, LPERR07G10070, LPERR01G31400, LPERR02G08240, LPERR05G00100, LPERR12G10050, LPERR10G01730, LPERR01G08240, LPERR02G13560, LPERR05G03580, LPERR01G11500, LPERR03G00050, LPERR04G15870, LPERR10G09810, LPERR04G02460, LPERR05G23720, LPERR01G00070, LPERR09G15260, LPERR11G03160, LPERR09G00480, LPERR06G07270, LPERR04G24390,
LPERR12G05330, LPERR03G05250, LPERR02G05570, LPERR11G17730, LPERR10G10230, LPERR10G12300, LPERR07G17260, LPERR12G01770, LPERR01G12850, LPERR02G11430, LPERR02G24850, LPERR06G19170, LPERR12G02430, LPERR07G05620, LPERR12G15390, LPERR10G13400, LPERR05G21690, LPERR01G05410, LPERR03G33550, LPERR11G02210, LPERR03G16480, LPERR06G11780, LPERR01G01950, LPERR11G08430, LPERR03G22690,
LPERR05G20420, LPERR06G01680, LPERR01G18120, LPERR12G01790, LPERR06G02100, LPERR04G10290, LPERR07G06370, LPERR07G03970, LPERR08G15370, LPERR01G00750, LPERR01G08880, LPERR02G23380, LPERR10G13330, LPERR03G28320, LPERR08G17920, LPERR11G15780, LPERR06G06290, LPERR07G07610, LPERR12G09590, LPERR04G05410, LPERR04G09830, LPERR06G14940, LPERR12G16620, LPERR11G07610, LPERR04G15370,
LPERR10G11220, LPERR01G15540, LPERR03G26620, LPERR03G13830, LPERR05G19620, LPERR07G01750, LPERR02G13370, LPERR12G12570, LPERR03G00140, LPERR03G16670, LPERR03G09860, LPERR04G24100, LPERR02G26710, LPERR05G14840, LPERR04G03240, LPERR01G04130, EPlLPEG00000001076, LPERR07G15120, LPERR09G03570, LPERR07G06340, LPERR12G02940, EPlLPEG00000001826, LPERR08G10190, LPERR09G08130, LPERR04G10500,
LPERR06G15280, LPERR03G03660, LPERR04G01870, LPERR11G03800, LPERR12G07140, LPERR02G23500, LPERR06G22860, LPERR07G23810, LPERR07G18880, LPERR03G30160, LPERR08G06250, LPERR11G03550, LPERR08G07020, LPERR03G34320, LPERR02G17040, LPERR04G16290, LPERR09G05280, LPERR03G26420, LPERR06G05260, LPERR11G10620, LPERR04G15560, LPERR07G06420, LPERR11G10910, LPERR03G18580, LPERR06G22930,
LPERR04G10340, LPERR12G04490, LPERR07G04960, LPERR05G21650, LPERR07G12620, LPERR03G15190, LPERR09G06450, LPERR11G09070, LPERR02G07650, LPERR12G08710, LPERR04G00770, LPERR08G07780, LPERR11G11590, LPERR01G01610, LPERR03G24070, LPERR12G16550, LPERR01G30070, LPERR02G20400, LPERR04G24020, LPERR01G14260, LPERR11G20070, LPERR03G22400, LPERR01G24280, LPERR01G15340, LPERR03G04420,
LPERR02G23470, LPERR09G04600, LPERR11G14070, LPERR05G22410, LPERR04G12310, LPERR01G18680, LPERR03G02570, LPERR06G21650, LPERR01G05330, LPERR06G00610, LPERR12G01220, LPERR03G17770, LPERR01G07950, LPERR01G18240, EPlLPEG00000001325, LPERR04G03890, LPERR08G20520, LPERR03G06340, LPERR01G15460, LPERR02G31000, LPERR01G33550, LPERR04G20570, LPERR04G19040, LPERR02G05980, LPERR01G23670

Regulon: LPERR05G01400 targets
